Organism: Macleaya cordata. Proteins placed by automatic annotation (unreviewed entries).

Sub-pathway: sn-glycerol 3-phosphate from glycerol
Step 1 of 1: glycerol kinase (EC 2.7.1.30). Genes: BVC80_311g7 (A0A200Q5V5)
  glycerol + ATP = sn-glycerol 3-phosphate + ADP + H(+) [RHEA:21644]

Pathway: glycerol degradation via glycerol kinase pathway (polyol metabolism) in Macleaya cordata.
